Riboflavin biosynthesis in Marivibrio halodurans

Class: Cofactor biosynthesis. Proteins placed by automatic annotation (unreviewed entries).

Sub-pathway: 2-hydroxy-3-oxobutyl phosphate from D-ribulose 5-phosphate
Step 1 of 1: 3,4-dihydroxy-2-butanone-4-phosphate synthase (EC 4.1.99.12). Genes: ribB (KAJ83_12400, A0A8J7S9A1)
  D-ribulose 5-phosphate = (2S)-2-hydroxy-3-oxobutyl phosphate + formate + H(+) [RHEA:18457]

Sub-pathway: 5-amino-6-(D-ribitylamino)uracil from GTP
Step 2 of 4: diaminohydroxyphosphoribosylaminopyrimidine deaminase (EC 3.5.4.26); 5-amino-6-(5-phosphoribosylamino)uracil reductase (EC 1.1.1.193). Genes: ribD (KAJ83_07635, A0A8J7S1B4)
  2,5-diamino-6-hydroxy-4-(5-phosphoribosylamino)-pyrimidine + H2O + H(+) = 5-amino-6-(5-phospho-D-ribosylamino)uracil + NH4(+) [RHEA:21868]
  5-amino-6-(5-phospho-D-ribitylamino)uracil + NADP(+) = 5-amino-6-(5-phospho-D-ribosylamino)uracil + NADPH + H(+) [RHEA:17845]

Sub-pathway: riboflavin from 2-hydroxy-3-oxobutyl phosphate and 5-amino-6-(D-ribitylamino)uracil
Step 1 of 2: 6,7-dimethyl-8-ribityllumazine synthase (EC 2.5.1.78). Genes: ribH (KAJ83_02165, A0A8J7UZL0)
  (2S)-2-hydroxy-3-oxobutyl phosphate + 5-amino-6-(D-ribitylamino)uracil = 6,7-dimethyl-8-(1-D-ribityl)lumazine + phosphate + 2 H2O + H(+) [RHEA:26152]
